L-proline biosynthesis in Gymnopilus dilepis

Class: Amino-acid biosynthesis. Proteins placed by automatic annotation (unreviewed entries).

Sub-pathway: L-glutamate 5-semialdehyde from L-glutamate
Step 2 of 2: glutamate-5-semialdehyde dehydrogenase (EC 1.2.1.41). Genes: CVT26_009893 (A0A409YBY8)
  L-glutamate 5-semialdehyde + phosphate + NADP(+) = L-glutamyl 5-phosphate + NADPH + H(+) [RHEA:19541]

Sub-pathway: L-proline from L-glutamate 5-semialdehyde
Step 1 of 1: pyrroline-5-carboxylate reductase (EC 1.5.1.2). Genes: CVT26_012734 (A0A409WDN6)
  L-proline + NADP(+) = (S)-1-pyrroline-5-carboxylate + NADPH + 2 H(+) [RHEA:14109]

Not placed at a step:
Other members. Genes: CVT26_006721 (A0A409W0L6)
